L-leucine biosynthesis in Natronincola ferrireducens

Class: Amino-acid biosynthesis. Proteins placed by automatic annotation (unreviewed entries).

Sub-pathway: L-leucine from 3-methyl-2-oxobutanoate
Step 1 of 4: 2-isopropylmalate synthase (EC 2.3.3.13). Genes: leuA (SAMN05660472_01936, A0A1G9EEE4)
  3-methyl-2-oxobutanoate + acetyl-CoA + H2O = (2S)-2-isopropylmalate + CoA + H(+) [RHEA:21524]
Step 2 of 4: 3-isopropylmalate dehydratase (EC 4.2.1.33). Genes: leuC (SAMN05660472_01938, A0A1G9EEF3), leuD (SAMN05660472_01939, A0A1G9EEL6)
  (2R,3S)-3-isopropylmalate = (2S)-2-isopropylmalate [RHEA:32287]
Step 3 of 4: 3-isopropylmalate dehydrogenase (EC 1.1.1.85). Genes: leuB (SAMN05660472_01940, A0A1G9EET8)
  (2R,3S)-3-isopropylmalate + NAD(+) = 4-methyl-2-oxopentanoate + CO2 + NADH [RHEA:32271]
Step 4 of 4: branched-chain-amino-acid transaminase (EC 2.6.1.42). Genes: SAMN05660472_02066 (A0A1G9F326)
  L-leucine + 2-oxoglutarate = 4-methyl-2-oxopentanoate + L-glutamate [RHEA:18321]
  L-valine + 2-oxoglutarate = 3-methyl-2-oxobutanoate + L-glutamate [RHEA:24813]
  L-isoleucine + 2-oxoglutarate = (S)-3-methyl-2-oxopentanoate + L-glutamate [RHEA:24801]
